Organism: Umezawaea tangerina. Proteins placed by automatic annotation (unreviewed entries).

Other members. Genes: CLV43_11830 (A0A2T0SKS1), CLV43_10848 (A0A2T0SZ07)

Pathway: phytoene biosynthesis (carotenoid biosynthesis) in Umezawaea tangerina.
